Toluene degradation - Acinetobacter sp. BHS4
KEGG pathway acie00623
Organism: Acinetobacter sp. BHS4 (Prokaryotes > Bacteria > other Gammaproteobacteria > Acinetobacter)
Projected from a reference pathway through KEGG orthologs, so not all of it need apply to this organism.
Class: Metabolism > Xenobiotics biodegradation and metabolism

[Reactions]
- Toluene => o-Cresol. Toluene + Oxygen + NADH + H+ <=> o-Cresol + NAD+ + H2O (R03560, EC 1.14.13.243). Catalysed by phenol/toluene 2-monooxygenase (NADH) P3/A3: KIP84_12135; phenol/toluene 2-monooxygenase (NADH) P1/A1: KIP84_12125; phenol/toluene 2-monooxygenase (NADH) P2/A2: KIP84_12130; phenol/toluene 2-monooxygenase (NADH) P4/A4: KIP84_12140; phenol/toluene 2-monooxygenase (NADH) P5/A5: KIP84_12145; phenol/toluene 2-monooxygenase (NADH) P0/A0: KIP84_12120.
- o-Cresol => 2,3-Dihydroxytoluene. o-Cresol + Oxygen + NADH + H+ <=> 2,3-Dihydroxytoluene + NAD+ + H2O (R03608, EC 1.14.13.243). Catalysed by phenol/toluene 2-monooxygenase (NADH) P3/A3: KIP84_12135; phenol/toluene 2-monooxygenase (NADH) P1/A1: KIP84_12125; phenol/toluene 2-monooxygenase (NADH) P2/A2: KIP84_12130; phenol/toluene 2-monooxygenase (NADH) P4/A4: KIP84_12140; phenol/toluene 2-monooxygenase (NADH) P5/A5: KIP84_12145; phenol/toluene 2-monooxygenase (NADH) P0/A0: KIP84_12120.
- 4-Methylcatechol => 3-Methyl-cis,cis-hexadienedioate. 4-Methylcatechol + Oxygen <=> 3-Methyl-cis,cis-hexadienedioate (R05299, EC 1.13.11.1). Catalysed by catechol 1,2-dioxygenase: catA (KIP84_08155).
- 3-Methyl-cis,cis-hexadienedioate => 4-Methylmuconolactone. 4-Methylmuconolactone <=> 3-Methyl-cis,cis-hexadienedioate (R05300, EC 5.5.1.1). Catalysed by muconate cycloisomerase: KIP84_08165.
- 3-Methyl-cis,cis-hexadienedioate <=> 3-Methylmuconolactone (R09229, EC 5.5.1.1). Catalysed by muconate cycloisomerase: KIP84_08165.
